Carbohydrate-active enzymes of one genome, by CAZy family (locus or protein name [GenBank protein]).
Glycoside Hydrolases (GH) in 35 proteins; GlycosylTransferases (GT) in 41 proteins; Carbohydrate Esterases (CE) in 6 proteins; Carbohydrate-Binding Modules (CBM) in 6 proteins

GH1 (2): NQ508_03785 [UWP23392.1]; NQ508_13810 [UWP22694.1]
GH2 (4): NQ508_04610 [UWP23543.1]; NQ508_10205 [UWP22031.1]; NQ508_13025 [UWP22545.1]; NQ508_04285 [UWP23485.1]
GH3 (2): NQ508_10515 [UWP22089.1]; NQ508_05395 [UWP23690.1]
GH13 (3): NQ508_00450 [UWP22806.1]; NQ508_09935 [UWP21980.1]; NQ508_09470 [UWP21899.1]
GH18 (1): NQ508_13520 [UWP22638.1]
GH23 (3): NQ508_01090 [UWP22917.1]; NQ508_04460 [UWP23516.1]; NQ508_11470 [UWP22273.1]
GH25 (1): NQ508_04605 [UWP23542.1]
GH27 (1): NQ508_00685 [UWP22846.1]
GH32 (4): NQ508_00595 [UWP22831.1]; NQ508_01630 [UWP23012.1]; NQ508_12830 [UWP22508.1]; NQ508_03150 [UWP23273.1]
GH43 (1): NQ508_12250 [UWP22410.1]
GH51 (1): NQ508_12220 [UWP22404.1]
GH73 (1): NQ508_04615 [UWP23544.1]
GH77 (2): NQ508_02880 (MalQ) [UWP23227.1]; NQ508_02555 (MalQ) [UWP23178.1]
GH78 (2): NQ508_04645 (fragment) [UWP23550.1]; NQ508_04635 (fragment) [UWP23548.1]
GH127 (1): NQ508_12240 [UWP22408.1]
GH172 (1): NQ508_00590 [UWP22830.1]
GH190 (1): NQ508_06055 (fragment) [UWP23815.1]
GHnc (1): NQ508_01095 [UWP22918.1]
GT2 (18): NQ508_04760 [UWP23573.1]; NQ508_08200 [UWP21671.1]; NQ508_13730 [UWP22679.1]; NQ508_04670 [UWP23555.1]; NQ508_03190 [UWP23280.1]; NQ508_13725 [UWP22678.1]; NQ508_08195 [UWP21670.1]; NQ508_13745 [UWP22682.1]; NQ508_04805 [UWP23581.1]; NQ508_04675 [UWP23556.1]; NQ508_13710 [UWP22675.1]; NQ508_08270 (fragment) [UWP21685.1]; NQ508_04715 [UWP23564.1]; NQ508_08205 [UWP21672.1]; NQ508_04680 [UWP23557.1]; NQ508_13735 [UWP22680.1]; NQ508_04820 [UWP23584.1]; NQ508_04745 [UWP23570.1]
GT2+GT2 (1): NQ508_04800 [UWP23580.1]
GT4 (6): NQ508_13765 [UWP22686.1]; NQ508_13750 [UWP22683.1]; NQ508_05250 [UWP23663.1]; NQ508_13740 [UWP22681.1]; NQ508_08280 [UWP21687.1]; NQ508_08220 [UWP21675.1]
GT5 (1): NQ508_07540 (GlgA) [UWP21549.1]
GT28 (2): NQ508_04925 [UWP23604.1]; NQ508_13420 [UWP22619.1]
GT32 (1): NQ508_13715 [UWP22676.1]
GT35 (2): Glycogen phosphorylase (DlGP;NQ508_10910) [UWP22165.1]; NQ508_13580 [UWP22649.1]
GT51 (1): NQ508_04135 [UWP23456.1]
GT119 (4): NQ508_07945 [UWP21625.1]; NQ508_07070 [UWP21463.1]; NQ508_05085 [UWP23632.1]; NQ508_05035 [UWP23622.1]
GT122 (1): NQ508_13755 [UWP22684.1]
GTnc (4): NQ508_04750 [UWP23571.1]; NQ508_08275 [UWP21686.1]; NQ508_04710 [UWP23563.1]; NQ508_09660 [UWP21932.1]
CE4 (5): NQ508_05380 [UWP23687.1]; NQ508_06285 [UWP23857.1]; NQ508_04835 [UWP23587.1]; NQ508_13210 [UWP22579.1]; NQ508_04930 [UWP23605.1]
CE9 (1): NQ508_09960 (NagA) [UWP21985.1]
CBM13 (1): NQ508_08145 (fragment) [UWP21660.1]
CBM48+GH13 (3): NQ508_06185 [UWP23839.1]; NQ508_13290 (GlgB) [UWP22594.1]; NQ508_08800 (GlgB) [UWP21782.1]
CBM50 (2): NQ508_01300 [UWP22954.1]; NQ508_00520 [UWP22820.1]

The entry described above is Dorea longicatena DSM 13814.